Pathway: alpha-Linolenic acid metabolism - Geobacillus sp. Y412MC52
KEGG pathway gya00592
Organism: Geobacillus sp. Y412MC52 (Prokaryotes > Bacteria > Bacilli > Geobacillus)
Genes are placed on KEGG's reference pathway by orthology. The organism may not use every step.
Class: Metabolism > Lipid metabolism

Reactions:
3-Oxo-OPC8-CoA => OPC6-CoA. OPC6-CoA + Acetyl-CoA <=> CoA + 3-Oxo-OPC8-CoA (R07891, EC 2.3.1.16). Catalysed by acetyl-CoA acyltransferase: GYMC52_1235, GYMC52_2813, GYMC52_3112.
3-Oxo-OPC6-CoA => OPC4-CoA. OPC4-CoA + Acetyl-CoA <=> CoA + 3-Oxo-OPC6-CoA (R07895, EC 2.3.1.16). Catalysed by acetyl-CoA acyltransferase: GYMC52_1235, GYMC52_2813, GYMC52_3112.
3-Oxo-OPC4-CoA => (+)-7-Isojasmonic acid CoA. (+)-7-Isojasmonic acid CoA + Acetyl-CoA <=> CoA + 3-Oxo-OPC4-CoA (R07899, EC 2.3.1.16). Catalysed by acetyl-CoA acyltransferase: GYMC52_1235, GYMC52_2813, GYMC52_3112.
